Organism: Triticum turgidum
Source: MapMan bin assignment (PLAZA 5.0)

Genes assigned to this bin (6):
TRITD1Av1G142300, TRITD1Av1G181490, TRITD1Bv1G135080, TRITD1Bv1G168410, TRITD3Av1G213400, TRITD3Bv1G196090

MapMan bin: Vesicle trafficking > endocytic trafficking > Retromer-mediated protein recycling > regulatory factor (SNX2)
Identifier: 22.4.2.3
Parent bin: Vesicle trafficking > endocytic trafficking > Retromer-mediated protein recycling
